Carbon fixation in photosynthetic organisms - Squalius cephalus (European chub)
KEGG pathway scep00710
Organism: Squalius cephalus (European chub)
Genes are placed on KEGG's reference pathway by orthology. The organism may not use every step.
Only part of this genome's gene assignments is listed here.
Class: Metabolism > Energy metabolism

## Reactions
  3-Phospho-D-glyceroyl phosphate => D-Glyceraldehyde 3-phosphate. D-Glyceraldehyde 3-phosphate + Orthophosphate + NAD+ <=> 3-Phospho-D-glyceroyl phosphate + NADH + H+ (R01061, EC 1.2.1.12). Catalysed by glyceraldehyde 3-phosphate dehydrogenase (phosphorylating): gapdh (307171981).
  D-Glyceraldehyde 3-phosphate <=> Glycerone phosphate (R01015, EC 5.3.1.1). Catalysed by triosephosphate isomerase (TIM): tpi1a (307162953), tpi1b (307172422).
  D-Glyceraldehyde 3-phosphate + Glycerone phosphate => D-Fructose 1,6-bisphosphate. D-Fructose 1,6-bisphosphate <=> Glycerone phosphate + D-Glyceraldehyde 3-phosphate (R01068, EC 4.1.2.13). Catalysed by fructose-bisphosphate aldolase, class I: aldocb (307145030), aldoab (307147073), aldoaa (307159326), aldoca (307167293), aldob (307171743).
  D-Erythrose 4-phosphate + Glycerone phosphate => Sedoheptulose 1,7-bisphosphate. Sedoheptulose 1,7-bisphosphate <=> Glycerone phosphate + D-Erythrose 4-phosphate (R01829, EC 4.1.2.13). Catalysed by fructose-bisphosphate aldolase, class I: aldocb, aldoab, aldoaa, aldoca, aldob.
  D-Ribose 5-phosphate <=> D-Ribulose 5-phosphate (R01056, EC 5.3.1.6). Catalysed by ribose 5-phosphate isomerase A: rpia (307149180).
  Oxaloacetate <=> L-Aspartate. L-Aspartate + 2-Oxoglutarate <=> Oxaloacetate + L-Glutamate (R00355, EC 2.6.1.1). Catalysed by aspartate aminotransferase, mitochondrial: got2b (307155028), got2a (307159927).
  Oxaloacetate => (S)-Malate. (S)-Malate + NAD+ <=> Oxaloacetate + NADH + H+ (R00342, EC 1.1.1.37). Catalysed by malate dehydrogenase: mdh2 (307152016).
